Organism: Streptococcus thermophilus LMG 18311. Proteins placed by automatic annotation (unreviewed entries).

Sub-pathway: (S)-dihydroorotate from bicarbonate
Step 1 of 3: carbamoyl-phosphate synthase (glutamine-hydrolyzing) (EC 6.3.5.5); glutaminase (EC 3.5.1.2). Genes: carA (stu0526, Q5M5F7)
  hydrogencarbonate + L-glutamine + 2 ATP + H2O = carbamoyl phosphate + L-glutamate + 2 ADP + phosphate + 2 H(+) [RHEA:18633]
  L-glutamine + H2O = L-glutamate + NH4(+) [RHEA:15889]

Sub-pathway: orotate from (S)-dihydroorotate (NAD(+) route)
Step 1 of 1: dihydroorotate dehydrogenase (NAD(+)) (EC 1.3.1.14). Genes: pyrDb (stu0955, Q5M4J2)
  (S)-dihydroorotate + NAD(+) = orotate + NADH + H(+) [RHEA:13513]
  (S)-dihydroorotate + A = orotate + AH2 [RHEA:18073]

Not placed at a step:
Member: dihydroorotate oxidase (fumarate) (EC 1.3.98.1). Genes: pyrDa (stu1207, Q5M402)
  (S)-dihydroorotate + fumarate = orotate + succinate [RHEA:30059]
  (S)-dihydroorotate + A = orotate + AH2 [RHEA:18073]
Other members. Genes: pyrK (stu0954, Q5M4J3)

Pathway: UMP biosynthesis via de novo pathway (pyrimidine metabolism) in Streptococcus thermophilus LMG 18311.
